Organism: Sus scrofa
Source: Rat Genome Database Pathway Ontology annotations
Evidence codes: ISO sequence orthology

Genes annotated directly: ISO from SMPDB (13):
- AADAT (aminoadipate aminotransferase)
- AASS (aminoadipate-semialdehyde synthase)
- ACAT1 (acetyl-CoA acetyltransferase 1)
- ALDH7A1 (aldehyde dehydrogenase 7 family member A1)
- DHTKD1 (dehydrogenase E1 and transketolase domain containing 1)
- DLD (dihydrolipoamide dehydrogenase)
- DLST (dihydrolipoamide S-succinyltransferase)
- ECHS1 (enoyl-CoA hydratase, short chain 1)
- GCDH (glutaryl-CoA dehydrogenase)
- HADH (hydroxyacyl-CoA dehydrogenase)
- PIPOX (pipecolic acid and sarcosine oxidase)
- SLC25A2 (solute carrier family 25 member 2)
- SLC7A2 (solute carrier family 7 member 2)

Pathway: saccharopinuria pathway
Saccharopinuria, also known as hyperlysinemia type II, is an autosomal recessive condition due to alteration in metabolic pathways of lysine and its derivatives.
Identifier: PW:0001703
Synonyms: alpha-aminoadipic semialdehyde synthase deficiency pathway; hyperlysinemia type II pathway; saccharopine dehydrogenase deficiency pathway; saccharopinuria disease pathway
Parent terms: is a hyperlysinemia pathway
